Organism: Rattus norvegicus (translated from human by orthology)

Regulation collected from pathway and interaction resources:
Gsk3b inhibits [this gene product] [SIGNOR, iPTMnet; PMID 24425879]
A0A0G2JSI8 regulates transcription of [this gene product] [HTRIdb; PMID 20610535]
Foxp3 regulates transcription of [this gene product] [HTRIdb; PMID 20554955]
Myc (Myc proto-oncogene protein) induces transcription of [this gene product] [DoRothEA-A, HTRI, HTRIdb, JASPAR, RegNetwork, TRED, DoRothEA confidence A; PMID 12695333]
Phosphorylation at Ser78 by Gsk3b [SIGNOR; PMID 24425879]
Phosphorylation at Ser80 by Gsk3b [SIGNOR; PMID 24425879]

Target: Mnx1
Identifier: M0R6D8
Protein name: Motor neuron and pancreas homeobox 1